# Nutrient uptake > metal homeostasis > iron > iron storage

Organism: Daucus carota
Source: MapMan bin assignment (PLAZA 5.0)

Nutrient uptake > metal homeostasis > iron > iron storage > non-haem ferritin (4):
- DCAR_011843
- DCAR_024000
- DCAR_024802
- DCAR_028879

Nutrient uptake > metal homeostasis > iron > iron storage > iron transporter (PIC) (2):
DCAR_021989, DCAR_001641

Nutrient uptake > metal homeostasis > iron > iron storage > iron transporter (VIT) (2):
- DCAR_006901
- DCAR_023568

Identifier: 25.4.2.4
Parent bin: Nutrient uptake > metal homeostasis > iron
Child terms with annotated genes: Nutrient uptake > metal homeostasis > iron > iron storage > non-haem ferritin (4); Nutrient uptake > metal homeostasis > iron > iron storage > iron transporter (PIC) (2); Nutrient uptake > metal homeostasis > iron > iron storage > iron transporter (VIT) (2)
